RNA degradation - Eptesicus fuscus (big brown bat)
KEGG pathway efus03018
Organism: Eptesicus fuscus (big brown bat) (Eukaryotes > Animals > Mammals > Chiroptera)
The steps and any description are KEGG's general ones. This genome's genes are matched to them by orthology.
Class: Genetic Information Processing > Folding, sorting and degradation

Interactions and regulation (reference wiring, genes placed by orthology):
* PAN2 binds PAN3.
* PABPC4L group (PABPC4L, PABPC1, PABPC4, PABPC5, PABPC1L, 103299738 [PABPC], 103304084 [PABPC], 114229477 [PABPC], 129148067 [PABPC]) binds BTG1 group (BTG1, TOB2, BTG3, TOB1, BTG2, BTG4).
* PABPC4L group activates PAN3 by binding.
* PABPC4L group activates CNOT7/CNOT8.

Genes:
* PFKM (103285238): ATP-dependent 6-phosphofructokinase, muscle type isoform X1 [K00850; EC 2.7.1.11]
* PFKL (103289780): ATP-dependent 6-phosphofructokinase, liver type [K00850; EC 2.7.1.11]
* PFKP (103300829): ATP-dependent 6-phosphofructokinase, platelet type isoform X1 [K00850; EC 2.7.1.11]
* PNPT1 (103305388): polyribonucleotide nucleotidyltransferase 1, mitochondrial isoform X1 [K00962; EC 2.7.7.8]
* PARN (103286099): poly(A)-specific ribonuclease PARN isoform X1 [K01148; EC 3.1.13.4]
* PNLDC1 (103297928): poly(A)-specific ribonuclease PNLDC1 [K01148; EC 3.1.13.4]
* ENO2 (103289033): gamma-enolase [K01689; EC 4.2.1.11]
* ENO1 (103295301): alpha-enolase [K01689; EC 4.2.1.11]
* ENO3 (103299861): beta-enolase isoform X2 [K01689; EC 4.2.1.11]
* TENT4B (103295863): terminal nucleotidyltransferase 4B isoform X2 [K03514; EC 2.7.7.19]
* TENT4A (103305104): terminal nucleotidyltransferase 4A isoform X1 [K03514; EC 2.7.7.19]
* EXOSC9 (103301643): exosome complex component RRP45 [K03678]
* EXOSC2 (103296017): exosome complex component RRP4 [K03679]
* EXOSC3 (103286415): exosome complex component RRP40 isoform X1 [K03681]
* HSPA9 (103286282): stress-70 protein, mitochondrial [K04043]
* HSPD1 (103290563): 60 kDa heat shock protein, mitochondrial [K04077; EC 5.6.1.7]
* EXOSC1 (103288639): exosome complex component CSL4 isoform X1 [K07573]
* CNOT4 (103294117): CCR4-NOT transcription complex subunit 4 [K10643; EC 2.3.2.27]
* EXOSC4 (103302660): exosome complex component RRP41 [K11600]
* PAN2 (103292427): PAN2-PAN3 deadenylation complex catalytic subunit PAN2 [K12571; EC 3.1.13.4]
* PAN3 (103301263): PAN2-PAN3 deadenylation complex subunit PAN3 isoform X2 [K12572]
* CNOT3 (103303681): CCR4-NOT transcription complex subunit 3 isoform X1 [K12580]
* CNOT7 (103290308): CCR4-NOT transcription complex subunit 7 isoform X1 [K12581]
* CNOT8 (103295785): CCR4-NOT transcription complex subunit 8 isoform X4 [K12581]
* DCPS (129147024): m7GpppX diphosphatase isoform X1 [K12584; EC 3.6.1.59]
* DIS3 (103288363): exosome complex exonuclease RRP44 [K12585; EC 3.1.13.-]
* EXOSC8 (103303071): exosome complex component RRP43 isoform X2 [K12586]
* EXOSC6 (103284659): exosome complex component MTR3 [K12587]
* EXOSC7 (103297637): exosome complex component RRP42 [K12589]
* EXOSC5 (103284286): exosome complex component RRP46 [K12590]
* EXOSC10 (103295321): exosome component 10 isoform X1 [K12591; EC 3.1.13.-]
* C1D (103291473): nuclear nucleic acid-binding protein C1D [K12592]
* 103301250: nuclear nucleic acid-binding protein C1D-like [K12592]
* 103303913: nuclear nucleic acid-binding protein C1D-like [K12592]
* MPHOSPH6 (103284407): M-phase phosphoprotein 6 isoform X1 [K12593]
* ZCCHC7 (103286426): zinc finger CCHC domain-containing protein 7 [K12597]
* MTREX (103303103): exosome RNA helicase MTR4 [K12598; EC 5.6.2.6]
* SKIC2 (103300454): SKI2 subunit of superkiller complex protein isoform X1 [K12599; EC 5.6.2.6]
* SKIC3 (103288766): SKI3 subunit of superkiller complex protein [K12600]
* SKIC8 (103303828): SKI8 subunit of superkiller complex protein [K12602]
* CNOT6L (103287918): CCR4-NOT transcription complex subunit 6-like isoform X1 [K12603; EC 3.1.13.4]
* CNOT6 (103301656): CCR4-NOT transcription complex subunit 6 isoform X1 [K12603; EC 3.1.13.4]
* CNOT1 (103284798): CCR4-NOT transcription complex subunit 1 isoform X1 [K12604]
* CNOT2 (103298776): CCR4-NOT transcription complex subunit 2 isoform X1 [K12605]
* CNOT9 (103289314): CCR4-NOT transcription complex subunit 9 isoform X1 [K12606]
* CNOT10 (103297251): CCR4-NOT transcription complex subunit 10 isoform X2 [K12607]
* DCP1A (103290462): mRNA-decapping enzyme 1A [K12610; EC 3.-.-.-]
* DCP1B (103296723): mRNA-decapping enzyme 1B isoform X1 [K12611; EC 3.-.-.-]
* DCP2 (103288719): m7GpppN-mRNA hydrolase isoform X1 [K12613; EC 3.6.1.62]
* DDX6 (103293730): probable ATP-dependent RNA helicase DDX6 [K12614; EC 5.6.2.7]
* EDC3 (103300191): enhancer of mRNA-decapping protein 3 [K12615]
* EDC4 (103284595): enhancer of mRNA-decapping protein 4 isoform X4 [K12616]
* PATL1 (103292675): protein PAT1 homolog 1 isoform X2 [K12617]
* XRN1 (103301571): 5'-3' exoribonuclease 1 [K12618; EC 3.1.13.-]
* XRN2 (103285712): 5'-3' exoribonuclease 2 isoform X1 [K12619; EC 3.1.13.-]
* LSM1 (103290257): U6 snRNA-associated Sm-like protein LSm1 [K12620]
* LSM2 (103300529): U6 snRNA-associated Sm-like protein LSm2 [K12621]
* 114232907: U6 snRNA-associated Sm-like protein LSm2 [K12621]
* 103292650: U6 snRNA-associated Sm-like protein LSm3 [K12622]
* LSM3 (103295950): U6 snRNA-associated Sm-like protein LSm3 [K12622]
* 129149747: U6 snRNA-associated Sm-like protein LSm3 [K12622]
* 129149761: U6 snRNA-associated Sm-like protein LSm3 [K12622]
* LSM4 (103299546): U6 snRNA-associated Sm-like protein LSm4 isoform X1 [K12623]
* LSM5 (103291421): U6 snRNA-associated Sm-like protein LSm5 isoform X1 [K12624]
* 129151263: U6 snRNA-associated Sm-like protein LSm5 [K12624]
* LSM6 (103288193): U6 snRNA-associated Sm-like protein LSm6 [K12625]
* LSM7 (103294414): U6 snRNA-associated Sm-like protein LSm7 [K12626]
* LSM8 (103295933): LSM8 homolog, U6 small nuclear RNA associated isoform X2 [K12627]
* PABPC4L (103290366): polyadenylate-binding protein 4-like [K13126]
* PABPC1 (103292309): polyadenylate-binding protein 1 isoform X1 [K13126]
* PABPC4 (103294762): polyadenylate-binding protein 4 isoform X4 [K13126]
* 103299738: LOW QUALITY PROTEIN: polyadenylate-binding protein 1-like [K13126]
* PABPC5 (103302424): polyadenylate-binding protein 5 [K13126]
* PABPC1L (103304072): polyadenylate-binding protein 1-like [K13126]
* 103304084: polyadenylate-binding protein 1-like 2 [K13126]
* 114229477: polyadenylate-binding protein 1-like 2 [K13126]
* 129148067: LOW QUALITY PROTEIN: polyadenylate-binding protein 1-like [K13126]
* DHX36 (103286778): ATP-dependent DNA/RNA helicase DHX36 [K14442; EC 5.6.2.6]
* BTG1 (103288054): protein BTG1 [K14443]
* TOB2 (103288826): protein Tob2 [K14443]
* BTG3 (103289743): protein BTG3 [K14443]
* TOB1 (103297047): protein Tob1 [K14443]
* BTG2 (103297518): protein BTG2 [K14443]
* BTG4 (103303174): protein BTG4 [K14443]
* NUDT16 (103299790): U8 snoRNA-decapping enzyme [K16855; EC 3.6.1.62, 3.6.1.64]
* DIS3L (103283795): DIS3-like exonuclease 1 isoform X1 [K18681; EC 3.1.13.-]
